Setaria italica: enzymatic reactions outside pathways, no EC number

Source: SetariaCyc

Reactions:
- 30-oxoobtusifoliol + dioxygen + a reduced [NADPH-hemoprotein reductase] => 4α-methyl-5α-ergosta-8,14,24(28)-trien-3β-ol + formate + H2O + an oxidized [NADPH-hemoprotein reductase] + H+ (RXN-19833)
   enzyme: obtusifoliol 14α-demethylase, encoded by Seita.9G419000, Seita.3G199300
- 30-hydroxyobtusifoliol + dioxygen + a reduced [NADPH-hemoprotein reductase] => 30-oxoobtusifoliol + 2 H2O + an oxidized [NADPH-hemoprotein reductase] (RXN-19832)
   enzyme: obtusifoliol 14α-demethylase, encoded by Seita.9G419000, Seita.3G199300
- obtusifoliol + dioxygen + a reduced [NADPH-hemoprotein reductase] => 30-hydroxyobtusifoliol + H2O + an oxidized [NADPH-hemoprotein reductase] (RXN-19831)
   enzyme: obtusifoliol 14α-demethylase, encoded by Seita.9G419000, Seita.3G199300
